Aromatic Compound degradation in Chitinophaga sancti DSM 784
Subsystem of EMBL GEMs Chitinophaga sancti DSM 784, a genome-scale metabolic model of Chitinophaga sancti DSM 784. It holds 5 reactions and 2 genes.
The model file names no subsystems; reactions are grouped by the subsystem or pathway that their identifiers have in BiGG, VMH, KEGG or MetaCyc, so a group may be only a fragment of its pathway.

1. Benzaldehyde dehydrogenase, EC 1.2.1.29
   H2O + Nicotinamide adenine dinucleotide + Benzaldehyde => 2 H+ + Nicotinamide adenine dinucleotide - reduced + Benzoate  (cytosol)
   Genes: WP_083571373.1

2. Succinyl:benzoate CoA transferase
   4 H+ + Succinyl-CoA + Benzoate <=> Succinate + Benzoyl-CoA  (cytosol)
   Genes: WP_072362462.1

3. Succinyl:4-hydroxybenzoate CoA transferase
   4-Hydroxybenzoate + Succinyl-CoA <=> Succinate + 4 hydroxybenoyl CoA  (cytosol)
   Genes: WP_072362462.1

4. 4-hydroxybenzoylCoA reducatse
   6 H+ + 4 hydroxybenoyl CoA + Ferredoxin (reduced form 4:2) => H2O + Benzoyl-CoA + Ferredoxin (oxidized form 4:2)  (cytosol)

5. VNDH 2, EC 1.2.1.64
   H2O + Nicotinamide adenine dinucleotide + 4-Hydroxybenzaldehyde => 4-Hydroxybenzoate + 2 H+ + Nicotinamide adenine dinucleotide - reduced  (cytosol)
   Genes: WP_083571373.1

Genes: WP_083571373.1, WP_072362462.1